Valine, leucine and isoleucine biosynthesis - Alloalcanivorax xenomutans
KEGG pathway axe00290
Organism: Alloalcanivorax xenomutans (Prokaryotes > Bacteria > other Gammaproteobacteria > Alloalcanivorax)
Genes are placed on KEGG's reference pathway by orthology. The organism may not use every step.
Class: Metabolism > Amino acid metabolism

Valine/isoleucine biosynthesis, pyruvate => valine / 2-oxobutanoate => isoleucine (module M00019, complete in this genome)
Step 1: Pyruvate => (S)-2-Acetolactate. (S)-2-Acetolactate + CO2 <=> 2 Pyruvate (R00226, EC 2.2.1.6). Catalysed by acetolactate synthase I/II/III large subunit: P40_15355, P40_17805; acetolactate synthase I/III small subunit: ilvH (P40_17800).
Step 2: (S)-2-Acetolactate <=> 3-Hydroxy-3-methyl-2-oxobutanoic acid (R05071, EC 1.1.1.86). Catalysed by ketol-acid reductoisomerase: P40_17770.
Step 3: 3-Hydroxy-3-methyl-2-oxobutanoic acid <=> (R)-2,3-Dihydroxy-3-methylbutanoate. (R)-2,3-Dihydroxy-3-methylbutanoate + NADP+ <=> 3-Hydroxy-3-methyl-2-oxobutanoic acid + NADPH + H+ (R04440, EC 1.1.1.86). Catalysed by ketol-acid reductoisomerase: P40_17770.
Alternative to steps 2-3: (S)-2-Acetolactate => (R)-2,3-Dihydroxy-3-methylbutanoate. (R)-2,3-Dihydroxy-3-methylbutanoate + NADP+ <=> (S)-2-Acetolactate + NADPH + H+ (R04439, EC 1.1.1.86). Catalysed by ketol-acid reductoisomerase: P40_17770.
Step 4: (R)-2,3-Dihydroxy-3-methylbutanoate => 3-Methyl-2-oxobutanoic acid. (R)-2,3-Dihydroxy-3-methylbutanoate <=> 3-Methyl-2-oxobutanoic acid + H2O (R04441, EC 4.2.1.9). Catalysed by dihydroxy-acid dehydratase: P40_02350, P40_19405.
Step 5: 3-Methyl-2-oxobutanoic acid => L-Valine. L-Valine + 2-Oxoglutarate <=> 3-Methyl-2-oxobutanoic acid + L-Glutamate (R01214, EC 2.6.1.42). Catalysed by branched-chain amino acid aminotransferase: P40_02990.
Step 6: New starting compound: 2-Oxobutanoate => (S)-2-Aceto-2-hydroxybutanoate. Pyruvate + 2-Oxobutanoate <=> (S)-2-Aceto-2-hydroxybutanoate + CO2 (R08648, EC 2.2.1.6). Catalysed by acetolactate synthase I/II/III large subunit: P40_15355, P40_17805; acetolactate synthase I/III small subunit: ilvH.
Step 7: (S)-2-Aceto-2-hydroxybutanoate <=> (R)-3-Hydroxy-3-methyl-2-oxopentanoate (R05069, EC 1.1.1.86). Catalysed by ketol-acid reductoisomerase: P40_17770.
Step 8: (R)-3-Hydroxy-3-methyl-2-oxopentanoate <=> (R)-2,3-Dihydroxy-3-methylpentanoate. (R)-2,3-Dihydroxy-3-methylpentanoate + NADP+ <=> (R)-3-Hydroxy-3-methyl-2-oxopentanoate + NADPH + H+ (R05068, EC 1.1.1.86). Catalysed by ketol-acid reductoisomerase: P40_17770.
Step 9: (R)-2,3-Dihydroxy-3-methylpentanoate => (S)-3-Methyl-2-oxopentanoic acid. (R)-2,3-Dihydroxy-3-methylpentanoate <=> (S)-3-Methyl-2-oxopentanoic acid + H2O (R05070, EC 4.2.1.9). Catalysed by dihydroxy-acid dehydratase: P40_02350, P40_19405.
Step 10: (S)-3-Methyl-2-oxopentanoic acid => L-Isoleucine. L-Isoleucine + 2-Oxoglutarate <=> (S)-3-Methyl-2-oxopentanoic acid + L-Glutamate (R02199, EC 2.6.1.42). Catalysed by branched-chain amino acid aminotransferase: P40_02990.

Leucine biosynthesis, 2-oxoisovalerate => 2-oxoisocaproate (module M00432, complete in this genome)
Step 1: 3-Methyl-2-oxobutanoic acid + Acetyl-CoA => alpha-Isopropylmalate. alpha-Isopropylmalate + CoA <=> Acetyl-CoA + 3-Methyl-2-oxobutanoic acid + H2O (R01213, EC 2.3.3.13). Catalysed by 2-isopropylmalate synthase: P40_12220, P40_16190, P40_19140.
Step 2: alpha-Isopropylmalate <=> (2R,3S)-3-Isopropylmalate. alpha-Isopropylmalate <=> 2-Isopropylmaleate + H2O (R03968, EC 4.2.1.33). Catalysed by 3-isopropylmalate/(R)-2-methylmalate dehydratase large subunit: P40_12820; 3-isopropylmalate/(R)-2-methylmalate dehydratase small subunit: P40_12815. Then: (2R,3S)-3-Isopropylmalate <=> 2-Isopropylmaleate + H2O (R04001, EC 4.2.1.33). Catalysed by 3-isopropylmalate/(R)-2-methylmalate dehydratase large subunit: P40_12820; 3-isopropylmalate/(R)-2-methylmalate dehydratase small subunit: P40_12815.
Step 3: (2R,3S)-3-Isopropylmalate => 4-Methyl-2-oxopentanoate. (2R,3S)-3-Isopropylmalate + NAD+ <=> (2S)-2-Isopropyl-3-oxosuccinate + NADH + H+ (R04426, EC 1.1.1.85). Catalysed by 3-isopropylmalate dehydrogenase: P40_12810. Then: 4-Methyl-2-oxopentanoate + CO2 <=> (2S)-2-Isopropyl-3-oxosuccinate (R01652). Non-enzymatic.

Isoleucine biosynthesis, pyruvate => 2-oxobutanoate (module M00535, partly present)
Step 1: Pyruvate => (R)-2-Methylmalate. Reaction R07399. No gene is listed for this step.
Step 2: (R)-2-Methylmalate => 2-Methylmaleate. (R)-2-Methylmalate <=> 2-Methylmaleate + H2O (R03896, EC 4.2.1.35). Catalysed by 3-isopropylmalate/(R)-2-methylmalate dehydratase large subunit: P40_12820; 3-isopropylmalate/(R)-2-methylmalate dehydratase small subunit: P40_12815.
Step 3: 2-Methylmaleate => D-erythro-3-Methylmalate. 2-Methylmaleate + H2O <=> D-erythro-3-Methylmalate (R03898, EC 4.2.1.35). Catalysed by 3-isopropylmalate/(R)-2-methylmalate dehydratase large subunit: P40_12820; 3-isopropylmalate/(R)-2-methylmalate dehydratase small subunit: P40_12815.
Step 4: D-erythro-3-Methylmalate => 2-Oxobutanoate. 2-Oxobutanoate + CO2 + NADH + H+ <=> D-erythro-3-Methylmalate + NAD+ (R00994, EC 1.1.1.85). Catalysed by 3-isopropylmalate dehydrogenase: P40_12810.

Further reactions
L-Threonine => 2-Oxobutanoate. L-Threonine <=> 2-Oxobutanoate + Ammonia (R00996, EC 4.3.1.19). Catalysed by threonine dehydratase: P40_01335.
3-Methyl-2-oxobutanoic acid <=> L-Valine. L-Valine + Pyruvate <=> 3-Methyl-2-oxobutanoic acid + L-Alanine (R01215, EC 2.6.1.66). Catalysed by alanine-synthesizing transaminase: P40_12700.
3-Methyl-2-oxobutanoic acid => L-Valine. L-Valine + H2O + NAD+ <=> 3-Methyl-2-oxobutanoic acid + Ammonia + NADH + H+ (R01434, EC 1.4.1.9). Catalysed by leucine dehydrogenase: P40_08740.
(S)-3-Methyl-2-oxopentanoic acid => L-Isoleucine. L-Isoleucine + NAD+ + H2O <=> (S)-3-Methyl-2-oxopentanoic acid + Ammonia + NADH + H+ (R02196, EC 1.4.1.9). Catalysed by leucine dehydrogenase: P40_08740.
L-Leucine <=> 4-Methyl-2-oxopentanoate. L-Leucine + H2O + NAD+ <=> 4-Methyl-2-oxopentanoate + Ammonia + NADH + H+ (R01088, EC 1.4.1.9). Catalysed by leucine dehydrogenase: P40_08740.
L-Leucine <=> 4-Methyl-2-oxopentanoate. L-Leucine + 2-Oxoglutarate <=> 4-Methyl-2-oxopentanoate + L-Glutamate (R01090, EC 2.6.1.42). Catalysed by branched-chain amino acid aminotransferase: P40_02990.

Modules complete in this genome
Valine/isoleucine biosynthesis, pyruvate => valine / 2-oxobutanoate => isoleucine (M00019)
Isoleucine biosynthesis, threonine => 2-oxobutanoate => isoleucine (M00570)
Leucine biosynthesis, 2-oxoisovalerate => 2-oxoisocaproate (M00432)
